A KEGG organism pathway
Organism: Neomonachus schauinslandi (Hawaiian monk seal) (Eukaryotes > Animals > Mammals > Carnivora)
Derived from the reference map by orthology, which does not show that the pathway is active here.

[Interactions and regulation (reference wiring, genes placed by orthology)]
* PDGFRA activates PIK3CB group (PIK3CB, PIK3CD, PIK3CA, PIK3R2, PIK3R1, 110575009 [PIK3R1_2_3]) and GRB2.
* GRB2 activates SOS1/SOS2.
* SOS1/SOS2 activates HRAS group (HRAS, KRAS, NRAS, 123323805 [HRAS]).
* HRAS group activates RAF1.
* RAF1 activates MAP2K1/MAP2K2 by phosphorylation.
* MAP2K1/MAP2K2 activates MAPK1/MAPK3 by phosphorylation.
* MAPK1/MAPK3 activates ELK1 and SP1.
* PIK3CB group activates Phosphatidylinositol-3,4,5-trisphosphate.
* Phosphatidylinositol-3,4,5-trisphosphate activates AKT1/AKT3/AKT2.
* AKT1/AKT3/AKT2 activates IKBKG/CHUK/IKBKB by phosphorylation.
* AKT1/AKT3/AKT2 inhibits the complex of 110588066 [TSC2]/123323688 [TSC2] + TSC1.
* The complex of 110588066 [TSC2]/123323688 [TSC2] + TSC1 inhibits RHEB.
* RHEB activates MTOR.
* MTOR inhibits EIF4EBP1 by phosphorylation.
* MTOR activates RPS6KB2/RPS6KB1 by phosphorylation.
* IKBKG/CHUK/IKBKB indirectly activates NFKB1/RELA.
* EGFR activates GRB2.
* EGFR indirectly activates PIK3CB group.
* TNF activates TNFRSF1A.
* TNFRSF1A activates the complex of RIPK1 + TRADD + TRAF5 + TRAF2.
* The complex of RIPK1 + TRADD + TRAF5 + TRAF2 activates CHUK/IKBKB/IKBKG.
* CHUK/IKBKB/IKBKG phosphorylates NFKBIA.
* NFKBIA dissociates from NFKB1/RELA.
* NFKB1/RELA induces expression of 110592974 [CCL2], CCL5, CXCL8 and IL6.
* The complex of ITGAV + ITGB3 activates SRC.
* SRC activates RAC1 group (RAC1, RAC2, RAC3, 110572663 [RAC1]).
* RAC1 group inhibits RHOA/110571294 [RHOA].
* CGAS activates Cyclic GMP-AMP.
* Cyclic GMP-AMP activates STING1.
* STING1 activates TBK1.
* TBK1 activates IRF3 by phosphorylation.
* IRF3 induces expression of 110587126 [IFNA] group (110587126 [IFNA], 110587131 [IFNA], 123326492 [IFNA], 123326498 [IFNA]) and IFNB1.
* IL1B activates IL1R1.
* IL1R1 indirectly activates CHUK/IKBKB/IKBKG.
* GNB1 group (GNB1, GNB2, GNB3, GNB4, GNB5, GNG2, GNG3, GNG4, GNG5, GNG7, GNG8, GNG10, GNG11, GNG12, GNGT1, GNGT2, 110575312 [GNG5], 110590844 [GNG5], 110582181 [GNG10], 110588574 [GNG10], 110583870 [GNG11], 110587626 [GNG12], 110588681 [GNG12], 110588033 [GNG13], 123323680 [GNG13]) activates PIK3CB group.
* AKT1/AKT3/AKT2 activates CHUK/IKBKB/IKBKG by phosphorylation.
* GNA11/110579709 [GNAQ] activates PLCB3 group (PLCB3, PLCB1, PLCB4, PLCB2).
* PLCB3 group activates D-myo-Inositol 1,4,5-trisphosphate and Diacylglycerol.
* D-myo-Inositol 1,4,5-trisphosphate activates ITPR1/ITPR2/ITPR3.
* Calcium cation activates CALM1 group (CALM1, CALM3, CALML6, CALML4, CALML5, CALM2, 110580773 [CALM], 110586587 [CALM], 110592076 [CALM], 110592156 [CALM], 110592210 [CALM]).
* CALM1 group binds PPP3CA group (PPP3CA, PPP3CC, PPP3CB, PPP3R2, PPP3R1).
* PPP3CA group activates NFATC1 group (NFATC1, NFATC2, NFATC3, NFATC4) by dephosphorylation.
* NFATC1 group induces expression of CXCL8 and PTGS2.
* PTGS2 indirectly activates Prostaglandin E2.
* Prostaglandin E2 activates PTGER1 group (PTGER1, PTGER2, PTGER3, PTGER4).
* PTGER1 group activates 110569839 [GNAS]/110569914 [GNAS], GNAI2 group (GNAI2, GNAI1, GNAI3, GNAO1) and GNB1 group.
* PIK3CB group indirectly activates AKT1/AKT3/AKT2.
* AKT1/AKT3/AKT2 inhibits GSK3B.
* GSK3B inhibits CTNNB1.
* CTNNB1 induces expression of CCND1 and MYC.
* GNAI2 group inhibits ADCY1 group (ADCY1, ADCY2, ADCY3, ADCY4, ADCY5, ADCY6, ADCY7, ADCY8, ADCY9).
* ADCY1 group indirectly activates PRKACB/PRKACA.
* PRKACB/PRKACA indirectly activates CTNNB1.
* 110569839 [GNAS]/110569914 [GNAS] activates ADCY1 group.
* GNA12/GNA13 activates ARHGEF1 group (ARHGEF1, ARHGEF11, ARHGEF12, AKAP13).
* ARHGEF1 group activates RHOA/110571294 [RHOA].
* RHOA/110571294 [RHOA] activates ROCK1/ROCK2.
* ROCK1/ROCK2 activates CTNNB1.
* IL6 activates IL6R.
* IL6R activates JAK1.
* JAK1 activates STAT3.
* STAT3 induces expression of CCND1, PTGS2 and VEGFA.
* GNB1 group activates PLCB3 group.
* GNB1 group indirectly activates RHOA/110571294 [RHOA].
* RHOA/110571294 [RHOA] indirectly activates MAP2K6.
* MAP2K6 activates MAPK13 group (MAPK13, MAPK14, MAPK12, MAPK11).
* MAPK13 group indirectly activates CREB1 group (CREB1, ATF2, ATF4, CREB3L4, CREB3L1, CREB3, CREB3L2, CREB3L3, CREB5, ATF6B).
* CXCL12 activates CXCR4.
* CXCR4 activates GNB1 group.
* PRKACB/PRKACA activates CREB1 group.
* Calcium cation activates PRKCA/PRKCB/PRKCG.
* PRKCA/PRKCB/PRKCG indirectly activates PTK2B.
* PTK2B activates the complex of PTK2 + CRKL/CRK + BCAR1 + PXN.
* IL10RA/IL10RB activates JAK1.
* The complex of TAP1/TAP2 + TAPBP binds the complex of PDIA3 + CALR.
* The complex of PDIA3 + CALR binds 110575688 [MHC1] group (110575688 [MHC1], 110580263 [MHC1], 110581264 [MHC1], 110586919 [MHC1]).
* 110575688 [MHC1] group binds B2M.
* 110572649 [CDKN2A] inhibits MDM2.
* MDM2 inhibits TP53.
* TP53 induces expression of CDKN1A.
* CDKN1A inhibits the complex of CDK4/CDK6 + CCND1.
* The complex of CDK4/CDK6 + CCND1 phosphorylates RB1.
* RB1 dissociates from E2F1/E2F2/E2F3.
* CCL5 activates CCR3/110574374 [CCR1]/110574370 [CCR5].
* 110572649 [CDKN2A] inhibits the complex of CDK4/CDK6 + CCND1.
* TNFRSF1A binds TRADD.
* TRADD activates FADD.
* FADD activates CASP8.
* CASP8 activates BID and CASP3.
* BID activates BAX and BAK1.
* BAK1 activates 110575385 [CYC] group (110575385 [CYC], 110579961 [CYC], 110592054 [CYC], 110594255 [CYC]).
* 110575385 [CYC] group activates CASP9.
* CASP9 activates CASP3.
* BAX activates 110575385 [CYC] group.
* FASLG activates FAS.
* FAS activates FADD.

[Genes]
* PIK3CB (110570825): phosphatidylinositol 4,5-bisphosphate 3-kinase catalytic subunit beta isoform [K00922; EC 2.7.1.153]
* PIK3CD (110575119): phosphatidylinositol 4,5-bisphosphate 3-kinase catalytic subunit delta isoform isoform X1 [K00922; EC 2.7.1.153]
* PIK3CA (110582352): phosphatidylinositol 4,5-bisphosphate 3-kinase catalytic subunit alpha isoform [K00922; EC 2.7.1.153]
* CDK4 (110577858): cyclin-dependent kinase 4 [K02089; EC 2.7.11.22]
* CDK6 (110579972): cyclin-dependent kinase 6 [K02091; EC 2.7.11.22]
* CTNNB1 (110569652): catenin beta-1 [K02105]
* BAX (110572854): apoptosis regulator BAX isoform X3 [K02159]
* CALM1 (110571658): calmodulin-1 [K02183]
* CALM3 (110572919): calmodulin-3 [K02183]
* CALML6 (110575336): calmodulin-like protein 6 [K02183]
* 110580773: calmodulin-A-like [K02183]
* CALML4 (110583920): LOW QUALITY PROTEIN: calmodulin-like protein 4 [K02183]
* CALML5 (110586535): calmodulin-like protein 5 [K02183]
* 110586587: calmodulin-like protein 3 [K02183]
* CALM2 (110590483): calmodulin-2 isoform X1 [K02183]
* 110592076: calmodulin-1-like [K02183]
* 110592156: calmodulin-like [K02183]
* 110592210: calmodulin-1-like [K02183]
* CASP3 (110584089): caspase-3 isoform X1 [K02187; EC 3.4.22.56]
* FADD (110576065): FAS-associated death domain protein [K02373]
* NFKB1 (110572155): nuclear factor NF-kappa-B p105 subunit isoform X1 [K02580]
* PIK3R2 (110574558): phosphatidylinositol 3-kinase regulatory subunit beta isoform X1 [K02649]
* 110575009: phosphoinositide-3-kinase regulatory subunit alpha/beta/delta [K02649]
* PIK3R1 (110591287): phosphatidylinositol 3-kinase regulatory subunit alpha isoform X1 [K02649]
* PRKCA (110570410): protein kinase C alpha type [K02677; EC 2.7.11.13]
* HRAS (110582206): GTPase HRas isoform X1 [K02833]
* 123323805: GTPase HRas-like [K02833]
* RIPK1 (110586632): receptor-interacting serine/threonine-protein kinase 1 [K02861; EC 2.7.11.1]
* GSK3B (110582720): glycogen synthase kinase-3 beta isoform X1 [K03083; EC 2.7.11.26]
* SOS1 (110587156): son of sevenless homolog 1 isoform X1 [K03099]
* SOS2 (110590530): son of sevenless homolog 2 isoform X1 [K03099]
* TNF (110586713): tumor necrosis factor [K03156]
* TNFRSF1A (110580878): tumor necrosis factor receptor superfamily member 1A [K03158]
* TRADD (110592808): tumor necrosis factor receptor type 1-associated DEATH domain protein isoform X1 [K03171]
* TRAF2 (110581233): TNF receptor-associated factor 2 isoform X1 [K03173; EC 2.3.2.27]
* 110574374: C-C chemokine receptor type 1-like [K04176]
* CCR3 (110574373): C-C chemokine receptor type 3 [K04178]
* 110574370: C-C chemokine receptor type 5 [K04180]
* CXCR4 (110585658): C-X-C chemokine receptor type 4 isoform X1 [K04189]
* PTGER1 (110594014): prostaglandin E2 receptor EP1 subtype [K04258]
* PTGER2 (110590674): prostaglandin E2 receptor EP2 subtype [K04259]
* PTGER3 (110570138): prostaglandin E2 receptor EP3 subtype [K04260]
* PTGER4 (110586237): prostaglandin E2 receptor EP4 subtype [K04261]
* PRKACB (110580659): cAMP-dependent protein kinase catalytic subunit beta [K04345; EC 2.7.11.11]
* PRKACA (110594123): cAMP-dependent protein kinase catalytic subunit alpha isoform X1 [K04345; EC 2.7.11.11]
* GNA12 (110571937): guanine nucleotide-binding protein subunit alpha-12 [K04346]
* GNG12 (110571845): guanine nucleotide-binding protein G(I)/G(S)/G(O) subunit gamma-12 [K04347]
* 110587626: guanine nucleotide-binding protein G(I)\/G(S)\/G(O) subunit gamma-12-like [K04347]
* 110588681: guanine nucleotide-binding protein G(I)\/G(S)\/G(O) subunit gamma-12-like [K04347]
* PPP3CA (110572137): serine/threonine-protein phosphatase 2B catalytic subunit alpha isoform isoform X1 [K04348; EC 3.1.3.16]
* PPP3CC (110588665): serine/threonine-protein phosphatase 2B catalytic subunit gamma isoform isoform X1 [K04348; EC 3.1.3.16]
* PPP3CB (110589703): serine/threonine-protein phosphatase 2B catalytic subunit beta isoform isoform X1 [K04348; EC 3.1.3.16]
* EGFR (110592687): epidermal growth factor receptor isoform X1 [K04361; EC 2.7.10.1]
* PDGFRA (110590873): platelet-derived growth factor receptor alpha [K04363; EC 2.7.10.1]
* GRB2 (110572604): growth factor receptor-bound protein 2 [K04364]
* RAF1 (110584928): RAF proto-oncogene serine/threonine-protein kinase isoform X2 [K04366; EC 2.7.11.1]
* MAP2K1 (110584045): dual specificity mitogen-activated protein kinase kinase 1 [K04368; EC 2.7.12.2]
* MAP2K2 (110593734): dual specificity mitogen-activated protein kinase kinase 2 [K04369; EC 2.7.12.2]
* MAPK1 (110578336): mitogen-activated protein kinase 1 isoform X1 [K04371; EC 2.7.11.24]
* MAPK3 (110589825): mitogen-activated protein kinase 3 [K04371; EC 2.7.11.24]
* ATF4 (110578169): cyclic AMP-dependent transcription factor ATF-4 [K04374]
* ELK1 (110571415): ETS domain-containing protein Elk-1 isoform X1 [K04375]
* MYC (110578930): myc proto-oncogene protein [K04377]
* IL1R1 (110572074): LOW QUALITY PROTEIN: interleukin-1 receptor type 1 [K04386]
* FASLG (110574012): tumor necrosis factor ligand superfamily member 6 isoform X1 [K04389]
* FAS (110585971): tumor necrosis factor receptor superfamily member 6 [K04390]
* RAC1 (110571993): ras-related C3 botulinum toxin substrate 1 isoform X1 [K04392]
* 110572663: LOW QUALITY PROTEIN: ras-related C3 botulinum toxin substrate 1-like [K04392]
* CASP8 (110592166): caspase-8 [K04398; EC 3.4.22.61]
* CASP9 (110574689): caspase-9 isoform X2 [K04399; EC 3.4.22.62]
* MAP2K6 (110570428): dual specificity mitogen-activated protein kinase kinase 6 [K04433; EC 2.7.12.2]
* CRKL (110578344): crk-like protein isoform X1 [K04438]
* CRK (110592943): adapter molecule crk isoform X1 [K04438]
* MAPK13 (110575614): mitogen-activated protein kinase 13 isoform X1 [K04441; EC 2.7.11.24]
* MAPK14 (110575674): mitogen-activated protein kinase 14 isoform X1 [K04441; EC 2.7.11.24]
* MAPK12 (110578302): mitogen-activated protein kinase 12 isoform X1 [K04441; EC 2.7.11.24]
* MAPK11 (110578303): mitogen-activated protein kinase 11 isoform X1 [K04441; EC 2.7.11.24]
* NFATC1 (110576910): nuclear factor of activated T-cells, cytoplasmic 1 isoform X1 [K04446]
* ATF2 (110592390): cyclic AMP-dependent transcription factor ATF-2 isoform X1 [K04450]
* TP53 (110584444): cellular tumor antigen p53 [K04451]
* AKT1 (110571694): RAC-alpha serine/threonine-protein kinase [K04456; EC 2.7.11.1]
* AKT3 (110574156): RAC-gamma serine/threonine-protein kinase [K04456; EC 2.7.11.1]
* AKT2 (110590250): RAC-beta serine/threonine-protein kinase [K04456; EC 2.7.11.1]
* CHUK (110589216): inhibitor of nuclear factor kappa-B kinase subunit alpha [K04467; EC 2.7.11.10]
* CCND1 (110576391): G1/S-specific cyclin-D1 [K04503]
* 110571294: LOW QUALITY PROTEIN: transforming protein RhoA-like [K04513]
* RHOA (110577553): transforming protein RhoA [K04513]
* ROCK1 (110576837): rho-associated protein kinase 1 [K04514; EC 2.7.11.39]
* IL1B (110587160): interleukin-1 beta [K04519]
* GNAO1 (110594277): guanine nucleotide-binding protein G(o) subunit alpha isoform X1 [K04534]
* GNB1 (110575102): guanine nucleotide-binding protein G(I)/G(S)/G(T) subunit beta-1 [K04536]
* GNB2 (110571879): guanine nucleotide-binding protein G(I)/G(S)/G(T) subunit beta-2 [K04537]
* GNB4 (110582429): guanine nucleotide-binding protein subunit beta-4 [K04538]
* GNB5 (110583964): guanine nucleotide-binding protein subunit beta-5 [K04539]
* GNG3 (110575905): guanine nucleotide-binding protein G(I)/G(S)/G(O) subunit gamma-3 [K04540]
* GNG4 (110586041): guanine nucleotide-binding protein G(I)/G(S)/G(O) subunit gamma-4 [K04541]
* 110575312: guanine nucleotide-binding protein G(I)/G(S)/G(O) subunit gamma-5-like [K04542]
* GNG5 (110580660): guanine nucleotide-binding protein G(I)/G(S)/G(O) subunit gamma-5 [K04542]
* 110590844: guanine nucleotide-binding protein G(I)/G(S)/G(O) subunit gamma-5-like [K04542]
* GNG7 (110593950): guanine nucleotide-binding protein G(I)/G(S)/G(O) subunit gamma-7 [K04543]
* GNG8 (110572795): guanine nucleotide-binding protein G(I)/G(S)/G(O) subunit gamma-8 [K04544]
* GNG10 (110581444): guanine nucleotide-binding protein G(I)/G(S)/G(O) subunit gamma-10 [K04545]
* 110582181: guanine nucleotide-binding protein G(I)/G(S)/G(O) subunit gamma-10-like [K04545]
* 110588574: guanine nucleotide-binding protein G(I)/G(S)/G(O) subunit gamma-10-like [K04545]
* GNG11 (110580003): guanine nucleotide-binding protein G(I)/G(S)/G(O) subunit gamma-11 [K04546]
* 110583870: guanine nucleotide-binding protein G(I)/G(S)/G(O) subunit gamma-11-like [K04546]
* 110588033: guanine nucleotide-binding protein G(I)/G(S)/G(O) subunit gamma-13 [K04547]
* 123323680: guanine nucleotide-binding protein G(I)/G(S)/G(O) subunit gamma-13 [K04547]
* GNGT1 (110579839): guanine nucleotide-binding protein G(T) subunit gamma-T1 [K04548]
* GNGT2 (110592985): guanine nucleotide-binding protein G(I)/G(S)/G(O) subunit gamma-T2 isoform X1 [K04549]
* GNAI2 (110577535): guanine nucleotide-binding protein G(i) subunit alpha-2 [K04630]
* GNAI1 (110579950): guanine nucleotide-binding protein G(i) subunit alpha-1 isoform X1 [K04630]
* GNAI3 (110580654): guanine nucleotide-binding protein G(i) subunit alpha-3 [K04630]
* 110569839: neuroendocrine secretory protein 55 [K04632]
* 110569914: guanine nucleotide-binding protein G(s) subunit alpha isoforms XLas isoform X1 [K04632]
* 110579709: guanine nucleotide-binding protein G(q) subunit alpha [K04634]
* GNA11 (110594139): guanine nucleotide-binding protein subunit alpha-11 [K04635]
* GNA13 (110570477): guanine nucleotide-binding protein subunit alpha-13 isoform X1 [K04639]
* SP1 (110577393): transcription factor Sp1 [K04684]
* RPS6KB2 (110576039): ribosomal protein S6 kinase beta-2 isoform X2 [K04688; EC 2.7.11.1]
* RPS6KB1 (110592787): ribosomal protein S6 kinase beta-1 isoform X1 [K04688; EC 2.7.11.1]
* STAT3 (110573316): signal transducer and activator of transcription 3 isoform X5 [K04692]
* BID (110580739): BH3-interacting domain death agonist isoform X1 [K04726]
* NFKBIA (110585142): NF-kappa-B inhibitor alpha isoform X2 [K04734]
* RELA (110575986): transcription factor p65 [K04735]
* ITPR1 (110584934): inositol 1,4,5-trisphosphate receptor type 1 isoform X1 [K04958]
* ITPR2 (110580957): inositol 1,4,5-trisphosphate receptor type 2 [K04959]
* ITPR3 (110575641): inositol 1,4,5-trisphosphate receptor type 3 isoform X1 [K04960]
* IL6R (110573377): interleukin-6 receptor subunit alpha [K05055]
* IL10RA (110586268): interleukin-10 receptor subunit alpha [K05134]
* IL10RB (110570025): interleukin-10 receptor subunit beta [K05135]
* IL6 (110580018): interleukin-6 isoform X1 [K05405]
* CCL3L3 (110593029): C-C motif chemokine 3-like 1 [K05408]
* 110593295: regakine-1-like [K05408]
* TBK1 (110570585): serine/threonine-protein kinase TBK1 isoform X2 [K05410; EC 2.7.11.10]
* IRF3 (110572882): interferon regulatory factor 3 isoform X1 [K05411]
* 110587126: interferon alpha [K05414]
* 110587131: interferon alpha [K05414]
* 123326492: interferon alpha [K05414]
* 123326498: interferon alpha [K05414]
* IFNB1 (110587130): interferon beta [K05415]
* VEGFA (110581991): vascular endothelial growth factor A isoform X1 [K05448]
* CX3CL1 (110593216): fractalkine [K05508]
* TAP1 (110575563): antigen peptide transporter 1 isoform X1 [K05653; EC 7.4.2.14]
* TAP2 (110575561): antigen peptide transporter 2 [K05654; EC 7.4.2.14]
* SRC (110579592): proto-oncogene tyrosine-protein kinase Src [K05704; EC 2.7.10.2]
* PTK2 (110579255): focal adhesion kinase 1 isoform X6 [K05725; EC 2.7.10.2]
* BCAR1 (110591950): breast cancer anti-estrogen resistance protein 1 [K05726]
* PXN (110592586): paxillin isoform X1 [K05760]
* PLCB3 (110575943): 1-phosphatidylinositol 4,5-bisphosphate phosphodiesterase beta-3 isoform X1 [K05858; EC 3.1.4.11]
* PLCB1 (110579316): 1-phosphatidylinositol 4,5-bisphosphate phosphodiesterase beta-1 [K05858; EC 3.1.4.11]
* PLCB4 (110579349): 1-phosphatidylinositol 4,5-bisphosphate phosphodiesterase beta-4 isoform X1 [K05858; EC 3.1.4.11]
* PLCB2 (110585213): 1-phosphatidylinositol 4,5-bisphosphate phosphodiesterase beta-2 isoform X1 [K05858; EC 3.1.4.11]
* CREB1 (110592296): cyclic AMP-responsive element-binding protein 1 isoform X2 [K05870]
* PTK2B (110588553): protein-tyrosine kinase 2-beta isoform X1 [K05871; EC 2.7.10.2]
* PPP3R2 (110581497): calcineurin subunit B type 2 [K06268]
* PPP3R1 (110588763): calcineurin subunit B type 1 [K06268]
* ITGAV (110592349): integrin alpha-V isoform X2 [K06487]
* ITGB3 (110570379): integrin beta-3 [K06493]
* RB1 (110579773): retinoblastoma-associated protein [K06618]
* E2F3 (110586656): transcription factor E2F3 isoform X1 [K06620]
* 110572649: cyclin-dependent kinase inhibitor 2A-like [K06621]
* CDKN1A (110575681): cyclin-dependent kinase inhibitor 1 isoform X2 [K06625]
* MDM2 (110570608): E3 ubiquitin-protein ligase Mdm2 [K06643; EC 2.3.2.27]
* 110575688: class I histocompatibility antigen, Gogo-C*0202 alpha chain-like [K06751]
* 110580263: H-2 class I histocompatibility antigen, Q10 alpha chain-like isoform X1 [K06751]
* 110581264: LOW QUALITY PROTEIN: patr class I histocompatibility antigen, A-126 alpha chain-like [K06751]
* 110586919: LOW QUALITY PROTEIN: HLA class I histocompatibility antigen, A alpha chain [K06751]
* MTOR (110575132): serine/threonine-protein kinase mTOR isoform X1 [K07203; EC 2.7.11.1]
* EIF4EBP1 (110573083): eukaryotic translation initiation factor 4E-binding protein 1 [K07205]
* TSC1 (110581464): hamartin isoform X1 [K07206]
* 110588066: tuberin [K07207]
* 123323688: tuberin-like [K07207]
* RHEB (110582977): GTP-binding protein Rheb [K07208]
* IKBKB (110573165): inhibitor of nuclear factor kappa-B kinase subunit beta [K07209; EC 2.7.11.10]
* IKBKG (110574194): NF-kappa-B essential modulator [K07210]
* ARHGEF12 (110586254): rho guanine nucleotide exchange factor 12 isoform X1 [K07532]
* GNB3 (110581074): guanine nucleotide-binding protein G(I)/G(S)/G(T) subunit beta-3 [K07825]
* GNG2 (110590624): guanine nucleotide-binding protein G(I)/G(S)/G(O) subunit gamma-2 [K07826]
* KRAS (110580861): GTPase KRas isoform X1 [K07827]
* NRAS (110580342): GTPase NRas [K07828]
* RAC2 (110578113): ras-related C3 botulinum toxin substrate 2 [K07860]
* RAC3 (110572418): ras-related C3 botulinum toxin substrate 3 [K07861]
* ADCY1 (110592662): adenylate cyclase type 1 [K08041; EC 4.6.1.1]
* ADCY2 (110591563): adenylate cyclase type 2 [K08042; EC 4.6.1.1]
* ADCY3 (110587205): adenylate cyclase type 3 isoform X1 [K08043; EC 4.6.1.1]
* ADCY4 (110585498): adenylate cyclase type 4 [K08044; EC 4.6.1.1]
* ADCY5 (110582647): adenylate cyclase type 5 [K08045; EC 4.6.1.1]
* ADCY6 (110593651): adenylate cyclase type 6 [K08046; EC 4.6.1.1]
* ADCY7 (110593510): adenylate cyclase type 7 [K08047; EC 4.6.1.1]
* ADCY8 (110578940): adenylate cyclase type 8 [K08048; EC 4.6.1.1]
* ADCY9 (110588085): adenylate cyclase type 9 [K08049; EC 4.6.1.1]
* B2M (110585197): beta-2-microglobulin [K08055]
* PDIA3 (110585149): protein disulfide-isomerase A3 [K08056; EC 5.3.4.1]
* CALR (110593665): calreticulin [K08057]
* TAPBP (110575580): tapasin isoform X1 [K08058]
* 110575385: cytochrome c [K08738]
* 110579961: cytochrome c [K08738]
* 110592054: cytochrome c [K08738]
* 110594255: cytochrome c [K08738]
* CREB5 (110580150): cyclic AMP-responsive element-binding protein 5 [K09047]
* CREB3L4 (110573501): cyclic AMP-responsive element-binding protein 3-like protein 4 [K09048]
* CREB3L1 (110575757): cyclic AMP-responsive element-binding protein 3-like protein 1 [K09048]
* CREB3 (110581463): cyclic AMP-responsive element-binding protein 3 isoform X2 [K09048]
* CREB3L2 (110582887): cyclic AMP-responsive element-binding protein 3-like protein 2 [K09048]
* CREB3L3 (110593955): cyclic AMP-responsive element-binding protein 3-like protein 3 [K09048]
* ATF6B (110586851): LOW QUALITY PROTEIN: cyclic AMP-dependent transcription factor ATF-6 beta [K09049]
* E2F2 (110574749): transcription factor E2F2 [K09389]
* TRAF5 (110573917): TNF receptor-associated factor 5 [K09849]
* CXCL8 (110591342): interleukin-8 [K10030]
* CXCL12 (110589684): stromal cell-derived factor 1 isoform X1 [K10031]
* JAK1 (110571840): tyrosine-protein kinase JAK1 isoform X1 [K11217; EC 2.7.10.2]
* PTGS2 (110573976): prostaglandin G/H synthase 2 [K11987; EC 1.14.99.1]
* ARHGEF1 (110582277): rho guanine nucleotide exchange factor 1 isoform X1 [K12330]
* ARHGEF11 (110573537): Rho guanine nucleotide exchange factor 11 [K12331]
* CCL5 (110593073): C-C motif chemokine 5 [K12499]
* STING1 (110591049): stimulator of interferon genes protein [K12654]
* 110592918: C-C motif chemokine 4 isoform X1 [K12964]
* BAK1 (110575593): bcl-2 homologous antagonist/killer [K14021]
* 110592974: C-C motif chemokine 2 [K14624]
* AKAP13 (110572191): A-kinase anchor protein 13 [K16529]
* NFATC2 (110576691): nuclear factor of activated T-cells, cytoplasmic 2 [K17332]
* NFATC3 (110594240): nuclear factor of activated T-cells, cytoplasmic 3 isoform X1 [K17333]
* NFATC4 (110585196): nuclear factor of activated T-cells, cytoplasmic 4 isoform X1 [K17334]
* ROCK2 (110587399): rho-associated protein kinase 2 [K17388; EC 2.7.11.39]
* E2F1 (110579642): LOW QUALITY PROTEIN: transcription factor E2F1 [K17454]
* CGAS (110583453): cyclic GMP-AMP synthase [K17834; EC 2.7.7.86]
* PRKCB (110577506): protein kinase C beta type [K19662; EC 2.7.11.13]
* PRKCG (110573626): protein kinase C gamma type [K19663; EC 2.7.11.13]
* TAPBPL (110580953): tapasin-related protein [K28445]

Name of this pathway: Human cytomegalovirus infection - Neomonachus schauinslandi (Hawaiian monk seal)
KEGG pathway nsu05163
Class: Human Diseases > Infectious disease: viral

Human cytomegalovirus (HCMV) is an enveloped, double-stranded DNA virus that is a member of beta-herpesvirus family. HCMV is best known for causing significant morbidity and mortality in immunocompromised populations. As with other herpesviruses, HCMV gB and gH/gL envelope glycoproteins are essential for virus entry. HCMV gB could activate the PDGFRA, and induce activation of the oncogenic PI3-K/AKT pathway. Though it is unlikely that HCMV by itself can act as an oncogenic factor, HCMV may have an oncomodulatory role, to catalyze an oncogenic process that has already been initiated. US28, one of the four HCMV-encoded vGPCRs (US27, US28, UL33 and UL78), also has a specific role in the oncomodulatory properties. In addition, HCMV has developed numerous mechanisms for manipulating the host immune system. The virally encoded US2, US3, US6 and US11 gene products all interfere with major histocompatibility complex (MHC) class I antigen presentation. HCMV encodes several immediate early (IE) antiapoptotic proteins (IE1, IE2, vMIA and vICA). These proteins might avoid immune clearance of infected tumor cells by cytotoxic lymphocytes and NK cells.
